Predicted complex HOXB4-HOXD4
Organism: Homo sapiens
Complex Portal accession: CPX-16566

Components:
- HOXD4 (Homeobox protein Hox-D4, UniProt P09016)
- HOXB4 (Homeobox protein Hox-B4, UniProt P17483)

hu.MAP: huMAP3_04651.1
Evidence: machine learning method evidence used in automatic assertion (ECO:0008004)